Adenosylcobalamin biosynthesis in Patulibacter medicamentivorans

Class: Cofactor biosynthesis. Proteins placed by automatic annotation (unreviewed entries).

Sub-pathway: cob(II)yrinate a,c-diamide from precorrin-2 (aerobic route)
Step 9 of 10: hydrogenobyrinic acid a,c-diamide synthase (glutamine-hydrolyzing) (EC 6.3.5.9). Genes: cobB (PAI11_18950, H0E510)
  hydrogenobyrinate + 2 L-glutamine + 2 ATP + 2 H2O = hydrogenobyrinate a,c-diamide + 2 L-glutamate + 2 ADP + 2 phosphate + 2 H(+) [RHEA:12544]

Sub-pathway: adenosylcobalamin from cob(II)yrinate a,c-diamide
Step 2 of 7: corrinoid adenosyltransferase (EC 2.5.1.17). Genes: PAI11_11620 (H0E2Z7)
  2 cob(II)alamin + reduced [electron-transfer flavoprotein] + 2 ATP = 2 adenosylcob(III)alamin + 2 triphosphate + oxidized [electron-transfer flavoprotein] + 3 H(+) [RHEA:28671]
  2 cob(II)yrinate a,c diamide + reduced [electron-transfer flavoprotein] + 2 ATP = 2 adenosylcob(III)yrinate a,c-diamide + 2 triphosphate + oxidized [electron-transfer flavoprotein] + 3 H(+) [RHEA:11528]

Not placed at a step:
Other members. Genes: PAI11_07380 (H0E1S6), PAI11_16850 (H0E4F4), PAI11_18880 (H0E503), PAI11_18900 (H0E505), PAI11_18910 (H0E506), PAI11_36750 (H0EA02)
